A KEGG organism pathway
Organism: Bythopirellula goksoeyrii (Prokaryotes > Bacteria > Planctomycetota > Bythopirellula)
Genes are placed on KEGG's reference pathway by orthology. The organism may not use every step.

## Reaction sequence 1
1) Pyruvate + Thiamin diphosphate => 2-(alpha-Hydroxyethyl)thiamine diphosphate. Pyruvate + Thiamin diphosphate <=> 2-(alpha-Hydroxyethyl)thiamine diphosphate + CO2 (R00014, EC 1.2.4.1). Catalysed by pyruvate dehydrogenase E1 component: aceE (Pr1d_51480).
2) 2-(alpha-Hydroxyethyl)thiamine diphosphate + Enzyme N6-(lipoyl)lysine <=> [Dihydrolipoyllysine-residue acetyltransferase] S-acetyldihydrolipoyllysine + Thiamin diphosphate (R03270, EC 1.2.4.1). Catalysed by pyruvate dehydrogenase E1 component: aceE.
3) [Dihydrolipoyllysine-residue acetyltransferase] S-acetyldihydrolipoyllysine => Acetyl-CoA + Enzyme N6-(dihydrolipoyl)lysine. Acetyl-CoA + Enzyme N6-(dihydrolipoyl)lysine <=> CoA + [Dihydrolipoyllysine-residue acetyltransferase] S-acetyldihydrolipoyllysine (R02569, EC 2.3.1.12). Catalysed by pyruvate dehydrogenase E2 component (dihydrolipoyllysine-residue acetyltransferase): pdhC (Pr1d_51470).
  Alternative to steps 1-3: Pyruvate => Acetyl-CoA. Pyruvate + CoA + NAD+ <=> Acetyl-CoA + CO2 + NADH + H+ (R00209, EC 1.2.1.104). Catalysed by pyruvate dehydrogenase E1 component: aceE; dihydrolipoyl dehydrogenase: lpdA (Pr1d_51490); pyruvate dehydrogenase E2 component (dihydrolipoyllysine-residue acetyltransferase): pdhC. Alternatively: 2 Reduced ferredoxin + Acetyl-CoA + CO2 + 2 H+ <=> 2 Oxidized ferredoxin + Pyruvate + CoA (R01196, EC 1.2.7.1). Catalysed by pyruvate-ferredoxin/flavodoxin oxidoreductase: nifJ_1 (Pr1d_00900), nifJ_2 (Pr1d_10540). Alternatively: Pyruvate + CoA + Oxidized flavodoxin <=> Acetyl-CoA + CO2 + Reduced flavodoxin (R10866, EC 1.2.8.1). Catalysed by pyruvate-ferredoxin/flavodoxin oxidoreductase: nifJ_1, nifJ_2.
4) Enzyme N6-(dihydrolipoyl)lysine <=> Enzyme N6-(lipoyl)lysine. Enzyme N6-(dihydrolipoyl)lysine + NAD+ <=> Enzyme N6-(lipoyl)lysine + NADH + H+ (R07618, EC 1.8.1.4). Catalysed by dihydrolipoyl dehydrogenase: lpdA.

## Reaction sequence 2
1) Glycine + Lipoylprotein <=> [Protein]-S8-aminomethyldihydrolipoyllysine + CO2 (R03425, EC 1.4.4.2). Catalysed by glycine cleavage system P protein (glycine dehydrogenase) subunit 1: gcvPA (Pr1d_44460); glycine cleavage system P protein (glycine dehydrogenase) subunit 2: gcvPB (Pr1d_44470).
2) [Protein]-S8-aminomethyldihydrolipoyllysine + Tetrahydrofolate <=> Dihydrolipoylprotein + 5,10-Methylenetetrahydrofolate + Ammonia (R04125, EC 2.1.2.10). Catalysed by glycine cleavage system T protein (aminomethyltransferase): gcvT (Pr1d_44440).
3) Dihydrolipoylprotein <=> Lipoylprotein. Dihydrolipoylprotein + NAD+ <=> Lipoylprotein + NADH + H+ (R03815, EC 1.8.1.4). Catalysed by dihydrolipoyl dehydrogenase: lpdA.
4) From the substrate of step 2: Glycine + Tetrahydrofolate => Ammonia + 5,10-Methylenetetrahydrofolate. Glycine + Tetrahydrofolate + NAD+ <=> 5,10-Methylenetetrahydrofolate + Ammonia + CO2 + NADH + H+ (R01221, EC 1.4.1.27). Catalysed by glycine cleavage system P protein (glycine dehydrogenase) subunit 1: gcvPA; glycine cleavage system P protein (glycine dehydrogenase) subunit 2: gcvPB; dihydrolipoyl dehydrogenase: lpdA; glycine cleavage system T protein (aminomethyltransferase): gcvT; glycine cleavage system H protein: gcvH (Pr1d_44450).

## Reaction sequence 3 (genes listed for only part of it)
1) Octanoyl-[acp] => [Lipoyl-carrier protein E2]-N6-octanoyl-L-lysine. Reaction R12427. No gene is listed for this step.
2) [Lipoyl-carrier protein E2]-N6-octanoyl-L-lysine => Enzyme N6-(dihydrolipoyl)lysine. [Lipoyl-carrier protein E2]-N6-octanoyl-L-lysine + [Fe-S] cluster scaffold protein carrying a [4Fe-4S]2+ cluster + 2 S-Adenosyl-L-methionine + 2 Reduced [2Fe-2S] ferredoxin + 8 H+ <=> Enzyme N6-(dihydrolipoyl)lysine + [Fe-S] cluster scaffold protein + 2 Hydrogen sulfide + 4 Fe2+ + 2 L-Methionine + 2 5'-Deoxyadenosine + 2 Oxidized [2Fe-2S] ferredoxin (R12423, EC 2.8.1.8). Catalysed by lipoyl synthase: lipA (Pr1d_28230).
3) From the substrate of step 1: Octanoyl-[acp] => [Glycine cleavage system H]-N6-octanoyl-L-lysine. Octanoyl-[acp] + Glycine cleavage system H <=> [Glycine cleavage system H]-N6-octanoyl-L-lysine + Acyl-carrier protein (R12428, EC 2.3.1.181). Catalysed by lipoyl(octanoyl) transferase: lipM (Pr1d_44480).
4) [Glycine cleavage system H]-N6-octanoyl-L-lysine => Dihydrolipoylprotein. [Glycine cleavage system H]-N6-octanoyl-L-lysine + [Fe-S] cluster scaffold protein carrying a [4Fe-4S]2+ cluster + 2 S-Adenosyl-L-methionine + 2 Reduced [2Fe-2S] ferredoxin + 8 H+ <=> Dihydrolipoylprotein + [Fe-S] cluster scaffold protein + 2 Hydrogen sulfide + 4 Fe2+ + 2 L-Methionine + 2 5'-Deoxyadenosine + 2 Oxidized [2Fe-2S] ferredoxin (R12424, EC 2.8.1.8). Catalysed by lipoyl synthase: lipA.

## Further reactions
  (R)-Lipoate => Lipoyl-AMP. ATP + (R)-Lipoate <=> Diphosphate + Lipoyl-AMP (R07770, EC 6.3.1.20). Catalysed by lipoate---protein ligase: lplA (Pr1d_05390).
  Octanoic acid => [Lipoyl-carrier protein E2]-N6-octanoyl-L-lysine. ATP + Octanoic acid + Lipoyl-carrier protein E2 <=> [Lipoyl-carrier protein E2]-N6-octanoyl-L-lysine + AMP + Diphosphate (R12429, EC 6.3.1.20). Catalysed by lipoate---protein ligase: lplA.
  (R)-Lipoate => Lipoylprotein. ATP + (R)-Lipoate + Glycine cleavage system H <=> Lipoylprotein + AMP + Diphosphate (R12433, EC 6.3.1.20). Catalysed by lipoate---protein ligase: lplA.
  Dihydrolipoate => Dihydrolipoyl-AMP. ATP + Dihydrolipoate <=> Dihydrolipoyl-AMP + Diphosphate (R12434). Catalysed by lipoate---protein ligase: lplA.
  (R)-Lipoate => Enzyme N6-(lipoyl)lysine. ATP + (R)-Lipoate + Lipoyl-carrier protein E2 <=> Enzyme N6-(lipoyl)lysine + AMP + Diphosphate (R12449, EC 6.3.1.20). Catalysed by lipoate---protein ligase: lplA.

Name of this pathway: Lipoic acid metabolism - Bythopirellula goksoeyrii
KEGG pathway bgok00785
Class: Metabolism > Metabolism of cofactors and vitamins

## Modules complete in this genome
  Glycine cleavage system (M00621)
  Pyruvate oxidation, pyruvate => acetyl-CoA (M00307)
